One subsystem of EMBL GEMs Sphaerochaeta globosa str Buddy, a genome-scale metabolic model of Sphaerochaeta globosa str Buddy: 23 reactions and 11 genes.
The model file names no subsystems; reactions are grouped by the subsystem or pathway that their identifiers have in BiGG, VMH, KEGG or MetaCyc, so a group may be only a fragment of its pathway.

1. D alanine D alanine dipeptidase, EC 3.4.13.22
   D-Alanyl-D-alanine + H2O → 2 D-Alanine  (periplasm)

2. Murein D,D-endopeptidase (murein3px4p) (periplasm)
   H2O + Two disacharide linked murein units, tripeptide crosslinked tetrapeptide (A2pm->D-ala) (middle of chain) → Two linked disacharide tetrapeptide and tripeptide murein units (uncrosslinked, middle of chain)  (periplasm)

3. Murein lytic transglycosylase (murein4p3p) (periplasm)
   Two linked disacharide tetrapeptide and tripeptide murein units (uncrosslinked, middle of chain) → N-Acetyl-D-glucosamine(anhydrous)N-Acetylmuramyl-tripeptide + N-Acetyl-D-glucosamine(anhydrous)N-Acetylmuramyl-tetrapeptide  (periplasm)

4. N-Acetyl-D-glucosamine(anhydrous)N-Acetylmuramyl-tripeptide amidase (periplasm)
   N-Acetyl-D-glucosamine(anhydrous)N-Acetylmuramyl-tripeptide + H2O → L-alanine-D-glutamate-meso-2,6-diaminoheptanedioate + N-Acetyl-D-glucosamine(anhydrous)N-Acetylmuramic acid  (periplasm)
   Genes: WP_081454673.1

5. Tripeptide (LalaDgluMdap) transport via ABC system (periplasm)
   ATP [cytosol] + H2O [cytosol] + L-alanine-D-glutamate-meso-2,6-diaminoheptanedioate [periplasm] → L-alanine-D-glutamate-meso-2,6-diaminoheptanedioate [cytosol] + ADP [cytosol] + H+ [cytosol] + Phosphate [cytosol]
   Genes: WP_013607868.1 and WP_013607869.1 and WP_013607871.1 and WP_081454649.1 and WP_081454676.1

6. L-alanyl-gamma-D-glutamyl-meso-diaminopimelate hydrolase
   L-alanine-D-glutamate-meso-2,6-diaminoheptanedioate + H2O → Meso-2,6-Diaminoheptanedioate + L-alanine-D-glutamate  (cytosol)

7. L-alanyl-gamma-glutamate epimerase, EC 5.1.1.20
   L-alanine-D-glutamate ⇌ L-alanine-L-glutamate  (cytosol)
   Genes: WP_081454657.1

8. L-alanyl-gamma-L-glutamate peptidase, EC 3.4.13.18
   L-alanine-L-glutamate + H2O → L-Alanine + L-Glutamate  (cytosol)
   Genes: WP_013608693.1

9. GlcNAc-anhMurNAc transport in via proton symport (periplasm)
   N-Acetyl-D-glucosamine(anhydrous)N-Acetylmuramic acid [periplasm] + H+ [periplasm] → N-Acetyl-D-glucosamine(anhydrous)N-Acetylmuramic acid [cytosol] + H+ [cytosol]

10. N-Acetyl-D-glucosamine(anhydrous)N-Acetylmuramyl beta -1,4-N-acetylglucosaminidase
   N-Acetyl-D-glucosamine(anhydrous)N-Acetylmuramic acid + H2O → N-Acetyl-D-glucosamine + 1,6-anhydrous-N-Acetylmuramate  (cytosol)
   Genes: WP_013605728.1 or WP_013606931.1

11. N-acetylglucosamine kinase, EC 2.7.1.59
   N-Acetyl-D-glucosamine + ATP → N-Acetyl-D-glucosamine 6-phosphate + ADP + H+  (cytosol)

12. 1,6-anhydrous-N-Acetylmuramate kinase
   1,6-anhydrous-N-Acetylmuramate + ATP + H2O → N-acetylmuramate 6-phosphate + ADP + H+  (cytosol)
   Genes: WP_013608175.1

13. GlcNAc-anhMurNAc tripeptide transport in via proton symport (periplasm)
   N-Acetyl-D-glucosamine(anhydrous)N-Acetylmuramyl-tripeptide [periplasm] + H+ [periplasm] → N-Acetyl-D-glucosamine(anhydrous)N-Acetylmuramyl-tripeptide [cytosol] + H+ [cytosol]

14. N-Acetyl-D-glucosamine(anhydrous)N-Acetylmuramyl-tripeptide amidase
   N-Acetyl-D-glucosamine(anhydrous)N-Acetylmuramyl-tripeptide + H2O → L-alanine-D-glutamate-meso-2,6-diaminoheptanedioate + N-Acetyl-D-glucosamine(anhydrous)N-Acetylmuramic acid  (cytosol)
   Genes: WP_081454673.1

15. N-Acetyl-D-glucosamine(anhydrous)N-Acetylmuramyl-tripeptide beta -1,4-N-acetylglucosaminidase
   N-Acetyl-D-glucosamine(anhydrous)N-Acetylmuramyl-tripeptide + H2O → N-Acetyl-D-glucosamine + 1,6-anhydrous-N-Acetylmuramyl-tripeptide  (cytosol)
   Genes: WP_013605728.1 or WP_013606931.1

16. Anhydrous-N-Acetylmuramyl-tripeptide amidase
   1,6-anhydrous-N-Acetylmuramyl-tripeptide + H2O → L-alanine-D-glutamate-meso-2,6-diaminoheptanedioate + 1,6-anhydrous-N-Acetylmuramate  (cytosol)
   Genes: WP_081454673.1

17. N-Acetyl-D-glucosamine(anhydrous)N-Acetylmuramyl-tetrapeptide amidase (periplasm)
   N-Acetyl-D-glucosamine(anhydrous)N-Acetylmuramyl-tetrapeptide + H2O → L-alanine-D-glutamate-meso-2,6-diaminoheptanedioate-D-alanine + N-Acetyl-D-glucosamine(anhydrous)N-Acetylmuramic acid  (periplasm)
   Genes: WP_081454673.1

18. Tetrapeptide (LalaDgluMdapDala) transport via ABC system (periplasm)
   ATP [cytosol] + H2O [cytosol] + L-alanine-D-glutamate-meso-2,6-diaminoheptanedioate-D-alanine [periplasm] → L-alanine-D-glutamate-meso-2,6-diaminoheptanedioate-D-alanine [cytosol] + ADP [cytosol] + H+ [cytosol] + Phosphate [cytosol]
   Genes: WP_013607868.1 and WP_013607869.1 and WP_013607871.1 and WP_081454649.1 and WP_081454676.1

19. Tetrapeptide L,D-carboxypeptidase
   L-alanine-D-glutamate-meso-2,6-diaminoheptanedioate-D-alanine + H2O → L-alanine-D-glutamate-meso-2,6-diaminoheptanedioate + D-Alanine  (cytosol)

20. GlcNAc-anhMurNAc tetrapeptide transport in via proton symport (periplasm)
   N-Acetyl-D-glucosamine(anhydrous)N-Acetylmuramyl-tetrapeptide [periplasm] + H+ [periplasm] → N-Acetyl-D-glucosamine(anhydrous)N-Acetylmuramyl-tetrapeptide [cytosol] + H+ [cytosol]

21. N-Acetyl-D-glucosamine(anhydrous)N-Acetylmuramyl-tetrapeptide amidase
   N-Acetyl-D-glucosamine(anhydrous)N-Acetylmuramyl-tetrapeptide + H2O → L-alanine-D-glutamate-meso-2,6-diaminoheptanedioate-D-alanine + N-Acetyl-D-glucosamine(anhydrous)N-Acetylmuramic acid  (cytosol)
   Genes: WP_081454673.1

22. N-Acetyl-D-glucosamine(anhydrous)N-Acetylmuramyl-tetrapeptide beta -1,4-N-acetylglucosaminidase
   N-Acetyl-D-glucosamine(anhydrous)N-Acetylmuramyl-tetrapeptide + H2O → N-Acetyl-D-glucosamine + 1,6-anhydrous-N-Acetylmuramyl-tetrapeptide  (cytosol)
   Genes: WP_013605728.1 or WP_013606931.1

23. Anhydrous-N-Acetylmuramyl-tetrapeptide amidase
   1,6-anhydrous-N-Acetylmuramyl-tetrapeptide + H2O → L-alanine-D-glutamate-meso-2,6-diaminoheptanedioate-D-alanine + 1,6-anhydrous-N-Acetylmuramate  (cytosol)
   Genes: WP_081454673.1

Subsystem: Murein Recycling